Chemical carcinogenesis - reactive oxygen species - Mus pahari (shrew mouse)
KEGG pathway mpah05208
Organism: Mus pahari (shrew mouse) (Eukaryotes > Animals > Mammals > Rodents)
Genes are placed on KEGG's reference pathway by orthology. The organism may not use every step.
Class: Human Diseases > Cancer: overview

It is well established that cancer is a multi-step process which involves initiation, promotion and progression. Chemical carcinogens can alter any of these processes to induce their carcinogenic effects. In the majority of instances, chemical carcinogens, directly or after xenobiotic metabolism, induce DNA damage and act in a 'genotoxic' manner. There is, however, a group of carcinogens that induce cancer via nongenotoxic mechanisms. The biochemical modes of action for nongenotoxic carcinogens are diverse, one example of which is induction of oxidative stress. Trace metals and organic xenobiotics are typical classes of environmental pollutants with prooxidant effects. Trace metals generate reactive oxygen species (ROS) depending on their ability to lose electrons and catalyze Haber Weiss and Fenton reactions. ROS are also generated due to induction of various cytochrome P450 isoenzymes during detoxification of chemical carcinogens. Increased ROS generation often has been linked to DNA damage that can lead to mutations and may, therefore, play an important role in the initiation and progression of multistage carcinogenesis. Besides causing DNA damage, ROS further induce multiple intracellular signaling pathways, notably NF-kappa B, JNK/SAPK/p38, as well as Erk/MAPK. These signaling routes can lead to transcriptional induction of target genes that could promote proliferation or confer apoptosis resistance to exposed cells.

[Interactions and regulation (reference wiring, genes placed by orthology)]
- Methanearsonous acid inhibits Sdha group (Sdha, Sdhb, Sdhc, Sdhd, 110324197 [SDHD]) and COX3 group (COX3, COX1, COX2, Cox7a2l, 110319299 [COX4], 110337554 [COX4], 110328046 [COX5A], 110322258 [COX5B], 110313018 [COX6A], 110325548 [COX6A], 110332943 [COX6B], 110336798 [COX6B], 110335202 [COX6C], 110328169 [COX7A], 110338814 [COX7A], 110313979 [COX7B], 110330226 [COX7B], 110329085 [COX7C], 110332346 [COX8], 110324960 [COX8], 110339130 [COX8]).
- Dimethylarsinous acid inhibits Sdha group.
- Cadmium inhibits CYTB group (CYTB, 110333870 [UQCRFS1], 110334724 [CYC1], 110327331 [QCR1], 110318232 [QCR2], 110323660 [QCR6], 110334014 [QCR7], 110332489 [QCR8], 110330872 [QCR9], 110326979 [QCR10]).
- Cadmium indirectly represses expression of Sod1.
- DDT indirectly inhibits Sod1.
- Lead inhibits Sod1 and Cat.
- Benzo[a]pyrene activates Ahr.
- Ahr induces expression of 110328033 [CYP1A1] and 110335735 [CYP1B1].
- 2,3,7,8-Tetrachlorodibenzodioxin activates Ahr.
- 2,2',4,4'-Tetrabromodiphenyl ether indirectly induces expression of the complex of Nox4 + 110337603 [CYBA].
- The complex of Nox4 + 110337603 [CYBA] activates Superoxide.
- 4-(N-Nitrosomethylamino)-1-(3-pyridyl)-1-butanone indirectly induces expression of the complex of 110337603 [CYBA] + Ncf1 + Ncf2 + Nox1.
- The complex of 110337603 [CYBA] + Ncf1 + Ncf2 + Nox1 activates Superoxide.
- Egf activates Egfr.
- Egfr activates Grb2 and Pik3r1 group (Pik3r1, Pik3r2, Pik3r3, Pik3cd, Pik3ca, Pik3cb).
- Grb2 activates Sos1/Sos2.
- Sos1/Sos2 activates Hras group (Hras, Kras, Nras, 110318967 [HRAS], 110338480 [HRAS], 110333346 [HRAS]).
- Hras group activates Braf/Raf1/Araf and Mapk11 group (Mapk11, Mapk13, Mapk14, Mapk12).
- Braf/Raf1/Araf activates Map2k1/Map2k2 by phosphorylation.
- Map2k1/Map2k2 activates Mapk1/Mapk3 by phosphorylation.
- Mapk1/Mapk3 activates Jun/Fos.
- Mapk11 group activates Jun/Fos.
- Pik3r1 group activates Rac1.
- Pik3r1 group activates Phosphatidylinositol-3,4,5-trisphosphate.
- Rac1 activates the complex of 110337603 [CYBA] + Ncf1 + Ncf2 + Nox1.
- Phosphatidylinositol-3,4,5-trisphosphate inhibits Pten by dephosphorylation.
- Phosphatidylinositol-3,4,5-trisphosphate activates Akt2/Akt1/Akt3 and Pdpk1.
- Akt2/Akt1/Akt3 inhibits Foxo3 and Bad by phosphorylation.
- Pdpk1 activates Akt2/Akt1/Akt3 by phosphorylation.
- Hgf activates Met.
- Met activates Pik3r1 group and Grb2.
- Benzo[a]pyrene indirectly induces expression of the complex of 110337603 [CYBA] + Ncf1 + Ncf2 + Nox1.
- Reactive oxygen species inhibits Pten, Ptpn1, Ptprj group (Ptprj, Acp1, Ptpn11, 110336841 [ACP1]) and Keap1.
- Reactive oxygen species activates Map3k5, Chuk/Ikbkb/Ikbkg, Pld2/Pld1, Map3k14 and Hif1a.
- Map3k5 activates Map2k4/Map2k7 and Mapk11 group.
- Map2k4/Map2k7 activates Mapk10/Mapk9/Mapk8 by phosphorylation.
- Mapk10/Mapk9/Mapk8 activates Jun/Fos.
- Ptpn1 inhibits Met by dephosphorylation.
- Ptprj group inhibits Src and Ptk2.
- Src activates Abl1/Abl2.
- Src activates Prkcd by phosphorylation.
- Prkcd activates Prkd1/Prkd2/Prkd3 by phosphorylation.
- Prkd1/Prkd2/Prkd3 activates Chuk/Ikbkb/Ikbkg.
- Chuk/Ikbkb/Ikbkg phosphorylates Nfkbia.
- Abl1/Abl2 activates Prkd1/Prkd2/Prkd3 by phosphorylation.
- Map3k14 activates Rela/Nfkb1.
- Pld2/Pld1 activates Prkd1/Prkd2/Prkd3.
- Keap1 inhibits Nfe2l2.
- Nfe2l2 induces expression of Nqo1, Hmox1 and Akr1a1 group (Akr1a1, 110315750 [AKR1C1], 110333790 [AKR1C1], 110333848 [AKR1C3], 110333839 [AKR1C3]).
- The complex of Hif1a + Arnt induces expression of Vegfa.

[Genes]
- As3mt (110330191): arsenite methyltransferase [K07755; EC 2.1.1.137]
- Gsto2 (110317390): glutathione S-transferase omega-2 [K00799; EC 2.5.1.18]
- Gsto1 (110317397): glutathione S-transferase omega-1 isoform X1 [K00799; EC 2.5.1.18]
- 110320222: glutathione S-transferase Mu 2-like isoform X1 [K00799; EC 2.5.1.18]
- 110319755: glutathione S-transferase Mu 7 isoform X1 [K00799; EC 2.5.1.18]
- Mgst3 (110322363): microsomal glutathione S-transferase 3 [K00799; EC 2.5.1.18]
- 110320468: glutathione S-transferase Mu 1-like isoform X1 [K00799; EC 2.5.1.18]
- 110320060: glutathione S-transferase Mu 1 isoform X1 [K00799; EC 2.5.1.18]
- 110320061: glutathione S-transferase Mu 2 isoform X1 [K00799; EC 2.5.1.18]
- 110320062: glutathione S-transferase Mu 1 isoform X1 [K00799; EC 2.5.1.18]
- 110320064: glutathione S-transferase Mu 3 [K00799; EC 2.5.1.18]
- Mgst1 (110316996): LOW QUALITY PROTEIN: microsomal glutathione S-transferase 1 [K00799; EC 2.5.1.18]
- Mgst2 (110320770): microsomal glutathione S-transferase 2 [K00799; EC 2.5.1.18]
- 110322134: glutathione S-transferase A3 [K00799; EC 2.5.1.18]
- 110322139: glutathione S-transferase alpha-3 [K00799; EC 2.5.1.18]
- Gstm3 (110319963): glutathione S-transferase Mu 3 isoform X1 [K00799; EC 2.5.1.18]
- 110326404: glutathione S-transferase theta-2 isoform X1 [K00799; EC 2.5.1.18]
- 110326405: glutathione S-transferase theta-1 isoform X1 [K00799; EC 2.5.1.18]
- 110326406: glutathione S-transferase theta-4 [K00799; EC 2.5.1.18]
- 110327672: glutathione S-transferase A4 [K00799; EC 2.5.1.18]
- 110328389: glutathione S-transferase A2 [K00799; EC 2.5.1.18]
- 110326652: glutathione S-transferase theta-3 isoform X1 [K00799; EC 2.5.1.18]
- ND1 (36165356): NADH dehydrogenase subunit 1 [K03878; EC 7.1.1.2]
- ND2 (36165352): NADH dehydrogenase subunit 2 [K03879; EC 7.1.1.2]
- ND3 (36165337): NADH dehydrogenase subunit 3 [K03880; EC 7.1.1.2]
- ND4 (36165334): NADH dehydrogenase subunit 4 [K03881; EC 7.1.1.2]
- ND4L (36165335): NADH dehydrogenase subunit 4L [K03882; EC 7.1.1.2]
- ND5 (36165330): NADH dehydrogenase subunit 5 [K03883; EC 7.1.1.2]
- ND6 (36165329): NADH dehydrogenase subunit 6 [K03884; EC 7.1.1.2]
- Ndufv1 (110316888): NADH dehydrogenase [ubiquinone] flavoprotein 1, mitochondrial isoform X1 [K03942; EC 7.1.1.2]
- Ndufv2 (110335628): NADH dehydrogenase [ubiquinone] flavoprotein 2, mitochondrial [K03943; EC 7.1.1.2]
- Ndufv3 (110338235): NADH dehydrogenase [ubiquinone] flavoprotein 3, mitochondrial isoform X1 [K03944]
- Ndufa1 (110313685): NADH dehydrogenase [ubiquinone] 1 alpha subcomplex subunit 1 [K03945]
- Ndufa2 (110333203): NADH dehydrogenase [ubiquinone] 1 alpha subcomplex subunit 2 [K03946]
- Ndufa3 (110337062): NADH dehydrogenase [ubiquinone] 1 alpha subcomplex subunit 3 [K03947]
- Coxfa4l2 (110326234): NADH dehydrogenase [ubiquinone] 1 alpha subcomplex subunit 4-like 2 [K03948]
- Coxfa4 (110317006): cytochrome c oxidase subunit NDUFA4 [K03948]
- Ndufa5 (110316386): NADH dehydrogenase [ubiquinone] 1 alpha subcomplex subunit 5 isoform X1 [K03949]
- Ndufa6 (110335084): NADH dehydrogenase [ubiquinone] 1 alpha subcomplex subunit 6 [K03950]
- Ndufa7 (110335777): NADH dehydrogenase [ubiquinone] 1 alpha subcomplex subunit 7 [K03951]
- Ndufa8 (110318772): NADH dehydrogenase [ubiquinone] 1 alpha subcomplex subunit 8 [K03952]
- Ndufa9 (110316704): LOW QUALITY PROTEIN: NADH dehydrogenase [ubiquinone] 1 alpha subcomplex subunit 9, mitochondrial [K03953]
- Ndufa10 (110321748): NADH dehydrogenase [ubiquinone] 1 alpha subcomplex subunit 10, mitochondrial [K03954]
- Ndufab1 (110328243): acyl carrier protein, mitochondrial [K03955]
- Ndufa11 (110335867): NADH dehydrogenase [ubiquinone] 1 alpha subcomplex subunit 11 [K03956]
- Ndufa12 (110326784): NADH dehydrogenase [ubiquinone] 1 alpha subcomplex subunit 12 isoform X1 [K11352]
- Ndufa13 (110336643): NADH dehydrogenase [ubiquinone] 1 alpha subcomplex subunit 13 [K11353]
- Ndufb1 (110324555): NADH dehydrogenase [ubiquinone] 1 beta subcomplex subunit 1 [K03957]
- Ndufb2 (110317149): NADH dehydrogenase [ubiquinone] 1 beta subcomplex subunit 2, mitochondrial [K03958]
- Ndufb3 (110322308): NADH dehydrogenase [ubiquinone] 1 beta subcomplex subunit 3 [K03959]
- 110326037: NADH dehydrogenase [ubiquinone] 1 beta subcomplex subunit 3-like [K03959]
- Ndufb4 (110329959): NADH dehydrogenase [ubiquinone] 1 beta subcomplex subunit 4 [K03960]
- Ndufb5 (110320492): NADH dehydrogenase [ubiquinone] 1 beta subcomplex subunit 5, mitochondrial isoform X1 [K03961]
- Ndufb6 (110338914): NADH dehydrogenase [ubiquinone] 1 beta subcomplex subunit 6 isoform X1 [K03962]
- 110333533: NADH dehydrogenase [ubiquinone] 1 beta subcomplex subunit 6-like [K03962]
- Ndufb7 (110337650): NADH dehydrogenase [ubiquinone] 1 beta subcomplex subunit 7 [K03963]
- Ndufb8 (110331668): NADH dehydrogenase [ubiquinone] 1 beta subcomplex subunit 8, mitochondrial isoform X1 [K03964]
- Ndufb9 (110334970): NADH dehydrogenase [ubiquinone] 1 beta subcomplex subunit 9 isoform X1 [K03965]
- Ndufb10 (110338345): NADH dehydrogenase [ubiquinone] 1 beta subcomplex subunit 10 [K03966]
- Ndufb11 (110314570): NADH dehydrogenase [ubiquinone] 1 beta subcomplex subunit 11, mitochondrial [K11351]
- Ndufs1 (110321204): NADH-ubiquinone oxidoreductase 75 kDa subunit, mitochondrial isoform X1 [K03934; EC 7.1.1.2]
- Ndufs2 (110321406): NADH dehydrogenase [ubiquinone] iron-sulfur protein 2, mitochondrial isoform X1 [K03935; EC 7.1.1.2]
- Ndufs3 (110318572): NADH dehydrogenase [ubiquinone] iron-sulfur protein 3, mitochondrial [K03936; EC 7.1.1.2]
- Ndufs4 (110329019): NADH dehydrogenase [ubiquinone] iron-sulfur protein 4, mitochondrial isoform X1 [K03937]
- Ndufs5 (110323693): NADH dehydrogenase [ubiquinone] iron-sulfur protein 5 [K03938]
- Ndufs6 (110329167): NADH dehydrogenase [ubiquinone] iron-sulfur protein 6, mitochondrial [K03939]
- Ndufs7 (110326881): NADH dehydrogenase [ubiquinone] iron-sulfur protein 7, mitochondrial [K03940; EC 7.1.1.2]
- Ndufs8 (110327359): NADH dehydrogenase [ubiquinone] iron-sulfur protein 8, mitochondrial [K03941; EC 7.1.1.2]
- Ndufc1 (110320722): NADH dehydrogenase [ubiquinone] 1 subunit C1, mitochondrial [K03967]
- Ndufc2 (110332408): NADH dehydrogenase [ubiquinone] 1 subunit C2 isoform X1 [K03968]
- Sdha (110328746): succinate dehydrogenase [ubiquinone] flavoprotein subunit, mitochondrial isoform X1 [K00234; EC 1.3.5.1]
- Sdhb (110323139): succinate dehydrogenase [ubiquinone] iron-sulfur subunit, mitochondrial isoform X1 [K00235; EC 1.3.5.1]
- Sdhc (110322178): succinate dehydrogenase cytochrome b560 subunit, mitochondrial isoform X1 [K00236]
- 110324197: succinate dehydrogenase [ubiquinone] cytochrome b small subunit [K00237]
- Sdhd (110328112): succinate dehydrogenase [ubiquinone] cytochrome b small subunit, mitochondrial [K00237]
- 110333870: cytochrome b-c1 complex subunit Rieske [K00411; EC 7.1.1.8]
- CYTB (36165327): cytochrome b [K00412]
- 110334724: cytochrome c1 [K00413]
- 110327331: cytochrome b-c1 complex subunit 1 [K00414]
- 110318232: cytochrome b-c1 complex subunit 2 [K00415]
- 110323660: cytochrome b-c1 complex subunit 6 [K00416]
- 110334014: cytochrome b-c1 complex subunit 7 [K00417]
- 110332489: cytochrome b-c1 complex subunit 8 [K00418]
- 110330872: cytochrome b-c1 complex subunit 9 [K00419]
- 110326979: cytochrome b-c1 complex subunit 10 [K00420]
- COX3 (36165339): cytochrome c oxidase subunit III [K02262]
- COX1 (36165346): cytochrome c oxidase subunit I [K02256; EC 7.1.1.9]
- COX2 (36165343): cytochrome c oxidase subunit II [K02261]
- 110319299: cytochrome c oxidase subunit 4 isoform 2 [K02263]
- 110337554: cytochrome c oxidase subunit 4 isoform 1 [K02263]
- 110328046: cytochrome c oxidase subunit 5A [K02264]
- 110322258: cytochrome c oxidase subunit 5B [K02265]
- 110313018: cytochrome c oxidase subunit 6A1 [K02266]
- 110325548: cytochrome c oxidase subunit 6A2 [K02266]
- 110332943: cytochrome c oxidase subunit 6B1 [K02267]
- 110336798: cytochrome c oxidase subunit 6B2 isoform X1 [K02267]
- 110335202: cytochrome c oxidase subunit 6C [K02268]
- 110328169: cytochrome c oxidase subunit 7A2 [K02270]
- 110338814: cytochrome c oxidase subunit 7A1 [K02270]
- Cox7a2l (110335711): LOW QUALITY PROTEIN: cytochrome c oxidase subunit 7A-related protein [K02270]
- 110313979: cytochrome c oxidase subunit 7B [K02271]
- 110330226: cytochrome c oxidase subunit 7B2 [K02271]
- 110329085: cytochrome c oxidase subunit 7C [K02272]
- 110332346: cytochrome c oxidase subunit 8A [K02273]
- 110324960: cytochrome c oxidase subunit 8C [K02273]
- 110339130: cytochrome c oxidase subunit 8B [K02273]
- Atp5f1a (110333376): ATP synthase subunit alpha, mitochondrial isoform X1 [K02132]
- 110324657: ATP synthase subunit beta [K02133; EC 7.1.2.2]
- Atp5f1b (110326266): ATP synthase subunit beta, mitochondrial [K02133; EC 7.1.2.2]
- Atp5f1c (110333647): ATP synthase subunit gamma, mitochondrial [K02136]
- Atp5f1d (110326670): ATP synthase subunit delta, mitochondrial isoform X1 [K02134]
- Atp5f1e (110319359): ATP synthase subunit epsilon, mitochondrial [K02135]
- ATP6 (36165340): ATP synthase F0 subunit 6 [K02126]
- Atp5pb (110320209): ATP synthase F(0) complex subunit B1, mitochondrial [K02127]
- Atp5mc3 (110318554): ATP synthase F(0) complex subunit C3, mitochondrial isoform X1 [K02128]
- Atp5mc1 (110331847): ATP synthase F(0) complex subunit C1, mitochondrial [K02128]
- Atp5mc2 (110334965): ATP synthase F(0) complex subunit C2, mitochondrial isoform X1 [K02128]
- 110320480: ATP synthase subunit d [K02138]
- Atp5pd (110332361): ATP synthase subunit d, mitochondrial isoform X1 [K02138]
- Atp5po (110329905): ATP synthase subunit O, mitochondrial [K02137]
- Atp5pf (110329594): ATP synthase-coupling factor 6, mitochondrial [K02131]
- ATP8 (36165341): ATP synthase F0 subunit 8 [K02125]
- Sod2 (110338019): superoxide dismutase [Mn], mitochondrial isoform X1 [K04564; EC 1.15.1.1]
- Vdac1 (110331342): voltage-dependent anion-selective channel protein 1 isoform X1 [K05862]
- Vdac2 (110325370): voltage-dependent anion-selective channel protein 2 [K15040]
- Vdac3 (110336305): voltage-dependent anion-selective channel protein 3 isoform X1 [K15041]
- Slc25a5 (110313362): ADP/ATP translocase 2 [K05863]
- Slc25a4 (110336417): ADP/ATP translocase 1 [K05863]
- Slc25a31 (110320569): ADP/ATP translocase 4 [K05863]
- Ppif (110325751): peptidyl-prolyl cis-trans isomerase F, mitochondrial [K09565; EC 5.2.1.8]
- Sod1 (110329810): superoxide dismutase [Cu-Zn] [K04565; EC 1.15.1.1]
- Cat (110319293): catalase [K03781; EC 1.11.1.6]
- Slc26a1 (110330559): sulfate anion transporter 1 isoform X1 [K14700]
- Slc26a2 (110333193): sulfate transporter [K14701]
- Slc26a6 (110327525): solute carrier family 26 member 6 isoform X1 [K14704]
- Slc26a9 (110321749): solute carrier family 26 member 9 [K14706]
- 110328034: cytochrome P450 1A2 [K07409; EC 1.14.14.1]
- 110329381: cytochrome P450 2E1 [K07415; EC 1.14.14.-]
- 110331873: cytochrome P450 2F2 [K07416; EC 1.14.14.1]
- 110328033: cytochrome P450 1A1 [K07408; EC 1.14.14.1]
- 110335735: cytochrome P450 1B1 [K07410; EC 1.14.14.1]
- Ephx1 (110321688): epoxide hydrolase 1 isoform X1 [K01253; EC 3.3.2.9]
- Ephx2 (110325104): bifunctional epoxide hydrolase 2 [K08726; EC 3.3.2.10, 3.1.3.76]
- Ephx3 (110335924): epoxide hydrolase 3 [K22368; EC 3.3.2.10]
- Ephx4 (110330911): epoxide hydrolase 4 [K22369; EC 3.3.-.-]
- Akr1a1 (110322723): alcohol dehydrogenase [NADP(+)] [K00002; EC 1.1.1.2]
- 110315750: estradiol 17 beta-dehydrogenase 5 isoform X1 [K00212; EC 1.1.1.149, 1.1.1.357, 1.3.1.20]
- 110333790: aldo-keto reductase family 1 member C21 isoform X1 [K00212; EC 1.1.1.149, 1.1.1.357, 1.3.1.20]
- 110333848: 3-alpha-hydroxysteroid dehydrogenase [K04119; EC 1.1.1.51, 1.1.1.188, 1.1.1.213, 1.1.1.357]
- 110333839: estradiol 17 beta-dehydrogenase 5-like [K04119; EC 1.1.1.51, 1.1.1.188, 1.1.1.213, 1.1.1.357]
- Nqo1 (110337573): NAD(P)H dehydrogenase [quinone] 1 [K00355; EC 1.6.5.2]
- 110329855: carbonyl reductase [NADPH] 1 [K00079; EC 1.1.1.184, 1.1.1.189, 1.1.1.197]
- 110329915: carbonyl reductase [NADPH] 1-like isoform X1 [K00079; EC 1.1.1.184, 1.1.1.189, 1.1.1.197]
- Ahr (110324220): aryl hydrocarbon receptor isoform X1 [K09093]
- Lpo (110332497): lactoperoxidase isoform X1 [K12550; EC 1.11.1.7]
- Nox4 (110317743): NADPH oxidase 4 isoform X1 [K21423; EC 1.6.3.-]
- 110337603: cytochrome b-245 light chain isoform X1 [K08009]
- Nox1 (110313286): NADPH oxidase 1 [K08008]
- Ncf1 (110312979): neutrophil cytosol factor 1 isoform X1 [K08011]
- Ncf2 (110321813): neutrophil cytosol factor 2 isoform X1 [K08010]
- Egf (110320006): pro-epidermal growth factor isoform X1 [K04357]
- Egfr (110330480): epidermal growth factor receptor isoform X1 [K04361; EC 2.7.10.1]
- Hgf (110316234): hepatocyte growth factor isoform X1 [K05460]
- Met (110316104): hepatocyte growth factor receptor [K05099; EC 2.7.10.1]
- Grb2 (110331195): growth factor receptor-bound protein 2 isoform X1 [K04364]
- Sos1 (110335780): son of sevenless homolog 1 [K03099]
- Sos2 (110324314): son of sevenless homolog 2 isoform X1 [K03099]
- 110318967: GTPase HRas-like isoform X1 [K02833]
- Hras (110319567): GTPase HRas [K02833]
- 110338480: GTPase HRas-like [K02833]
- 110333346: GTPase HRas-like [K02833]
- Kras (110316221): GTPase KRas isoform X1 [K07827]
- Nras (110320340): GTPase NRas [K07828]
- Araf (110314283): serine/threonine-protein kinase A-Raf [K08845; EC 2.7.11.1]
- Braf (110316269): serine/threonine-protein kinase B-raf [K04365; EC 2.7.11.1]
- Raf1 (110314893): RAF proto-oncogene serine/threonine-protein kinase isoform X1 [K04366; EC 2.7.11.1]
- Map2k1 (110327244): dual specificity mitogen-activated protein kinase kinase 1 [K04368; EC 2.7.12.2]
- Map2k2 (110326321): dual specificity mitogen-activated protein kinase kinase 2 isoform X1 [K04369; EC 2.7.12.2]
- Mapk1 (110329343): mitogen-activated protein kinase 1 isoform X1 [K04371; EC 2.7.11.24]
- Mapk3 (110320020): mitogen-activated protein kinase 3 isoform X1 [K04371; EC 2.7.11.24]
- Map3k5 (110337870): mitogen-activated protein kinase kinase kinase 5 isoform X1 [K04426; EC 2.7.11.25]
- Map2k4 (110331563): dual specificity mitogen-activated protein kinase kinase 4 isoform X1 [K04430; EC 2.7.12.2]
- Map2k7 (110336400): dual specificity mitogen-activated protein kinase kinase 7 isoform X1 [K04431; EC 2.7.12.2]
- Mapk10 (110330449): mitogen-activated protein kinase 10 isoform X1 [K04440; EC 2.7.11.24]
- Mapk9 (110332652): mitogen-activated protein kinase 9 isoform X1 [K04440; EC 2.7.11.24]
- Mapk8 (110325466): mitogen-activated protein kinase 8 isoform X1 [K04440; EC 2.7.11.24]
- Mapk11 (110334495): mitogen-activated protein kinase 11 isoform X1 [K04441; EC 2.7.11.24]
- Mapk13 (110337896): mitogen-activated protein kinase 13 [K04441; EC 2.7.11.24]
- Mapk14 (110337946): mitogen-activated protein kinase 14 isoform X1 [K04441; EC 2.7.11.24]
- Mapk12 (110334829): mitogen-activated protein kinase 12 isoform X1 [K04441; EC 2.7.11.24]
- Jun (110323252): transcription factor AP-1 [K04448]
- Fos (110324365): proto-oncogene c-Fos isoform X1 [K04379]
- Pik3r1 (110328811): phosphatidylinositol 3-kinase regulatory subunit alpha isoform X1 [K02649]
- Pik3r2 (110336420): phosphatidylinositol 3-kinase regulatory subunit beta [K02649]
- Pik3r3 (110322865): phosphatidylinositol 3-kinase regulatory subunit gamma isoform X1 [K02649]
- Pik3cd (110323448): phosphatidylinositol 4,5-bisphosphate 3-kinase catalytic subunit delta isoform isoform X1 [K00922; EC 2.7.1.153]
- Pik3ca (110319750): phosphatidylinositol 4,5-bisphosphate 3-kinase catalytic subunit alpha isoform isoform X1 [K00922; EC 2.7.1.153]
- Pik3cb (110327251): phosphatidylinositol 4,5-bisphosphate 3-kinase catalytic subunit beta isoform isoform X1 [K00922; EC 2.7.1.153]
- Rac1 (110339030): ras-related C3 botulinum toxin substrate 1 isoform X1 [K04392]
- Pdpk1 (110337888): 3-phosphoinositide-dependent protein kinase 1 isoform X1 [K06276; EC 2.7.11.1]
- Akt2 (110317258): RAC-beta serine/threonine-protein kinase isoform X1 [K04456; EC 2.7.11.1]
- Akt1 (110324386): RAC-alpha serine/threonine-protein kinase isoform X1 [K04456; EC 2.7.11.1]
- Akt3 (110322284): RAC-gamma serine/threonine-protein kinase [K04456; EC 2.7.11.1]
- Foxo3 (110326428): forkhead box protein O3 [K09408]
- Bad (110326250): bcl2-associated agonist of cell death isoform X1 [K02158]
- Ptpn1 (110317689): tyrosine-protein phosphatase non-receptor type 1 isoform X1 [K05696; EC 3.1.3.48]
- Pten (110312812): phosphatidylinositol 3,4,5-trisphosphate 3-phosphatase and dual-specificity protein phosphatase PTEN [K01110; EC 3.1.3.16, 3.1.3.48, 3.1.3.67]
- Chuk (110334538): inhibitor of nuclear factor kappa-B kinase subunit alpha [K04467; EC 2.7.11.10]
- Ikbkb (110336182): inhibitor of nuclear factor kappa-B kinase subunit beta isoform X1 [K07209; EC 2.7.11.10]
- Ikbkg (110313464): NF-kappa-B essential modulator isoform X1 [K07210]
- Nfkbia (110324484): NF-kappa-B inhibitor alpha [K04734]
- Rela (110317041): transcription factor p65 [K04735]
- Nfkb1 (110319789): nuclear factor NF-kappa-B p105 subunit isoform X1 [K02580]
- Prkcd (110326026): protein kinase C delta type isoform X1 [K06068; EC 2.7.11.13]
- Ptprj (110318155): receptor-type tyrosine-protein phosphatase eta [K05698; EC 3.1.3.48]
- Acp1 (110324784): low molecular weight phosphotyrosine protein phosphatase [K14394; EC 3.1.3.2, 3.1.3.48]
- 110336841: low molecular weight phosphotyrosine protein phosphatase [K14394; EC 3.1.3.2, 3.1.3.48]
- Ptpn11 (110339175): tyrosine-protein phosphatase non-receptor type 11 [K07293; EC 3.1.3.48]
- Src (110317793): proto-oncogene tyrosine-protein kinase Src isoform X1 [K05704; EC 2.7.10.2]
- Abl1 (110318646): tyrosine-protein kinase ABL1 isoform X1 [K06619; EC 2.7.10.2]
- Abl2 (110322217): Abelson tyrosine-protein kinase 2 isoform X1 [K08887; EC 2.7.10.2]
- Prkd1 (110324219): serine/threonine-protein kinase D1 isoform X1 [K06070; EC 2.7.11.13]
- Prkd2 (110336302): serine/threonine-protein kinase D2 isoform X1 [K06070; EC 2.7.11.13]
- Prkd3 (110335448): serine/threonine-protein kinase D3 isoform X1 [K06070; EC 2.7.11.13]
- Ptk2 (110334478): focal adhesion kinase 1 isoform X1 [K05725; EC 2.7.10.2]
- Pld2 (110331978): LOW QUALITY PROTEIN: phospholipase D2 [K01115; EC 3.1.4.4]
- Pld1 (110320262): phospholipase D1 isoform X1 [K01115; EC 3.1.4.4]
- Map3k14 (110332218): mitogen-activated protein kinase kinase kinase 14 [K04466; EC 2.7.11.25]
- Hif1a (110323979): hypoxia-inducible factor 1-alpha isoform X1 [K08268]
- Arnt (110319819): aryl hydrocarbon receptor nuclear translocator [K09097]
- Vegfa (110335444): vascular endothelial growth factor [K05448]
- Keap1 (110327787): kelch-like ECH-associated protein 1 [K10456]
- Nfe2l2 (110318263): nuclear factor erythroid 2-related factor 2 isoform X1 [K05638]
- Hmox1 (110336229): heme oxygenase 1 [K00510; EC 1.14.14.18]

[Compounds on the reference map, across all species]
H2O; NAD+; NADPH; NADP+; Oxygen; S-Adenosyl-L-methionine; S-Adenosyl-L-homocysteine; Iron; Hydrogen peroxide; Glutathione; Copper; Acetaldehyde; Glutathione disulfide; Phenol; Nickel; Ethanol; p-Benzoquinone; Hydroquinone; Superoxide; Estradiol-17beta; Benzene; Cadmium; Benzene oxide; p-Benzosemiquinone; Pentachlorophenol; Benzene-1,2,4-triol; Tetrachlorohydroquinone; N-Hydroxy-4-aminobiphenyl; DDT; 2-Hydroxyestradiol; Semiquinone; Phosphatidylinositol-3,4,5-trisphosphate; Chromium; Arsenic; Lead; Methylarsonate; Methanearsonous acid; Cacodylate; Benzo[a]pyrene; 2,3,7,8-Tetrachlorodibenzodioxin; 4-Aminobiphenyl; 4-Hydroxy-17beta-estradiol; Benzo[a]pyrene-7,8-oxide; Benzo[a]pyrene-7,8-dihydrodiol; 2-Amino-1-methyl-6-phenylimidazo[4,5-b]pyridine; 4-(N-Nitrosomethylamino)-1-(3-pyridyl)-1-butanone; Hydroxyl radical; 2,2',4,4'-Tetrabromodiphenyl ether; Chloranil; Cobalt; Dimethylarsinous acid; 4-Nitrosobiphenyl; Hydronitroxide radical; Benzo[a]pyrene-7,8-diol; Benzo[a]pyrene-7,8-dione; 17beta-Estradiol-2,3-quinone; Reactive oxygen species

[Related pathways]
- Oxidative phosphorylation; Metabolism of xenobiotics by cytochrome P450; MAPK signaling pathway; NF-kappa B signaling pathway; HIF-1 signaling pathway; PI3K-Akt signaling pathway; VEGF signaling pathway; Chemical carcinogenesis - receptor activation; Renal cell carcinoma; Prostate cancer; Bladder cancer; Acute myeloid leukemia; Small cell lung cancer; Non-small cell lung cancer; Breast cancer; Hepatocellular carcinoma
